# Protein biosynthesis > translation initiation > Pre-Initiation Complex (PIC) module > eIF3 mRNA-to-PIC binding complex > component eIF3e

Organism: Manihot esculenta
Source: MapMan bin assignment (MapMan store resource 540)

Genes assigned to this bin (3):
- LOC110622618 (eukaryotic translation initiation factor 3 subunit E)
- manes.s072200
- manes.09g010400

Identifier: 17.3.1.3.5
Parent bin: Protein biosynthesis > translation initiation > Pre-Initiation Complex (PIC) module > eIF3 mRNA-to-PIC binding complex
